Organism: Rathayibacter tritici. Proteins placed by automatic annotation (unreviewed entries).

Member: purine-nucleoside phosphorylase (EC 2.4.2.1). Genes: A6122_1955 (A0A160KTF9)
  a purine 2'-deoxy-D-ribonucleoside + phosphate = a purine nucleobase + 2-deoxy-alpha-D-ribose 1-phosphate [RHEA:36431]

Pathway: purine nucleoside salvage (purine metabolism) in Rathayibacter tritici.
